Malonyl-CoA biosynthesis in Hwanghaeella grinnelliae

Class: Lipid metabolism. Proteins placed by automatic annotation (unreviewed entries).

Sub-pathway: malonyl-CoA from acetyl-CoA
Step 1 of 1: biotin carboxylase (EC 6.3.4.14). Genes: accC (EOI86_05265, A0A437QVW6)
  N(6)-biotinyl-L-lysyl-[protein] + hydrogencarbonate + ATP = N(6)-carboxybiotinyl-L-lysyl-[protein] + ADP + phosphate + H(+) [RHEA:13501]
Step 1 of 1: acetyl-CoA carboxytransferase (EC 2.1.3.15). Genes: accA (EOI86_14975, A0A3S2Z7J4), accD (EOI86_12290, A0A437QNB3)
  N(6)-carboxybiotinyl-L-lysyl-[protein] + acetyl-CoA = N(6)-biotinyl-L-lysyl-[protein] + malonyl-CoA [RHEA:54728]
